Organism: Sulfurifustis variabilis skN76, genome GCF_002355415.1 (Gammaproteobacteria); 2 of 2 orthologous groups of one pathway present.

- AdhE, Succinate-semialdehyde dehydrogenase (COG1012; EC 1.2.1.16): SVA_RS00750 (WP_096457386.1, 452 aa), SVA_RS03965 (WP_096459127.1, 480 aa), SVA_RS06060 (WP_096460272.1, 506 aa)
- PutA, Proline dehydrogenase (COG0506; EC 1.5.5.2): SVA_RS05020 (WP_096459712.1, 1047 aa)

Pathway or system: Proline degradation.
